Aliivibrio_sp__A10_bc56__testmultiplegenomes_RAST_fbamodel_SEED_model (TheMEMOLab/SalmonMicrobialGenomeAtlas_SMGA): Methane metabolism
Organism: Aliivibrio sp.
7 reactions and 9 genes.
The model file names no subsystems; reactions are grouped by the subsystem or pathway that their identifiers have in BiGG, VMH, KEGG or MetaCyc, so a group may be only a fragment of its pathway.

1. Hydrogen Coenzyme F420 oxidoreductase, EC 1.12.98.1
   Coenzyme F420 + H2 <-> Reduced coenzyme F420  (cytosol_0)
   Genes: Aliivibrio_sp._A10_bc56__testmultiplegenomes.RAST.CDS.2388

2. ATP:D-fructose-6-phosphate 1-phosphotransferase, EC 2.7.1.11
   ATP + D-fructose-6-phosphate -> ADP + H+ + D-fructose-1,6-bisphosphate  (cytosol_0)
   Genes: Aliivibrio_sp._A10_bc56__testmultiplegenomes.RAST.CDS.834

3. D-Fructose-1,6-bisphosphate 1-phosphohydrolase, EC 3.1.3.11
   H2O + D-fructose-1,6-bisphosphate -> Phosphate + D-fructose-6-phosphate  (cytosol_0)
   Genes: Aliivibrio_sp._A10_bc56__testmultiplegenomes.RAST.CDS.1320 or Aliivibrio_sp._A10_bc56__testmultiplegenomes.RAST.CDS.1268

4. D fructose 1 6 bisphosphate D glyceraldehyde 3 phosphate lyase glycerone phosphate forming, EC 4.1.2.13
   D-fructose-1,6-bisphosphate <-> Glycerone-phosphate + Glyceraldehyde3-phosphate  (cytosol_0)
   Genes: Aliivibrio_sp._A10_bc56__testmultiplegenomes.RAST.CDS.612

5. S-(hydroxymethyl)glutathione dehydrogenase, EC 1.-.-.-, 1.1.1.284
   NAD + S-(Hydroxymethyl)glutathione <-> NADH + H+ + S-Formylglutathione  (cytosol_0)
   Genes: Aliivibrio_sp._A10_bc56__testmultiplegenomes.RAST.CDS.1709 or Aliivibrio_sp._A10_bc56__testmultiplegenomes.RAST.CDS.1705

6. S-Formylglutathione hydrolase, EC 3.1.2.12
   H2O + S-Formylglutathione <-> GSH + Formate + H+  (cytosol_0)
   Genes: Aliivibrio_sp._A10_bc56__testmultiplegenomes.RAST.CDS.1704

7. S-(hydroxymethyl)glutathione synthase, EC 4.4.1.22
   GSH + Formaldehyde <-> S-(Hydroxymethyl)glutathione  (cytosol_0)
   Genes: Aliivibrio_sp._A10_bc56__testmultiplegenomes.RAST.CDS.4077